Organism: Nitrolancea hollandica Lb. Proteins placed by automatic annotation (unreviewed entries).

Sub-pathway: sulfite from sulfate
Step 1 of 3: sulfate adenylyltransferase (EC 2.7.7.4). Genes: yitA (NITHO_3070006, I4EHB8)
  sulfate + ATP + H(+) = adenosine 5'-phosphosulfate + diphosphate [RHEA:18133]
Step 2 of 3: adenylyl-sulfate kinase (EC 2.7.1.25). Genes: yisZ (NITHO_3070007, I4EHB9)
  adenosine 5'-phosphosulfate + ATP = 3'-phosphoadenylyl sulfate + ADP + H(+) [RHEA:24152]

Pathway: hydrogen sulfide biosynthesis (sulfur metabolism) in Nitrolancea hollandica Lb.
